Organism: Oryza sativa Kitaake
Source: MapMan bin assignment (PLAZA 5.0)

Genes assigned to this bin (1):
- OsKitaake02g304100

MapMan bin: Nucleotide metabolism > pyrimidines > de novo biosynthesis > carbamoyl phosphate synthetase heterodimer > small subunit
Identifier: 6.2.1.1.2
Parent bin: Nucleotide metabolism > pyrimidines > de novo biosynthesis > carbamoyl phosphate synthetase heterodimer
